Organism: Tolypocladium paradoxum. Proteins placed by automatic annotation (unreviewed entries).

Member: nitrite reductase [NAD(P)H] (EC 1.7.1.4); nitrite reductase (NADH) (EC 1.7.1.15). Genes: TPAR_04637 (A0A2S4KYH0)
  NH4(+) + 3 NAD(+) + 2 H2O = nitrite + 3 NADH + 5 H(+) [RHEA:24628]
  NH4(+) + 3 NADP(+) + 2 H2O = nitrite + 3 NADPH + 5 H(+) [RHEA:24632]

Pathway: nitrate reduction (assimilation) (nitrogen metabolism) in Tolypocladium paradoxum.
